L-histidine biosynthesis in Williamwhitmania taraxaci

Class: Amino-acid biosynthesis. Proteins placed by automatic annotation (unreviewed entries).

Sub-pathway: L-histidine from 5-phospho-alpha-D-ribose 1-diphosphate
Step 1 of 9: ATP phosphoribosyltransferase (EC 2.4.2.17). Genes: hisG (SAMN05216323_105514, A0A1G6PWX8)
  1-(5-phospho-beta-D-ribosyl)-ATP + diphosphate = 5-phospho-alpha-D-ribose 1-diphosphate + ATP [RHEA:18473]
Step 3 of 9: phosphoribosyl-AMP cyclohydrolase (EC 3.5.4.19); phosphoribosyl-ATP diphosphatase (EC 3.6.1.31). Genes: hisI (SAMN05216323_105521, A0A1G6PVL0)
  1-(5-phospho-beta-D-ribosyl)-5'-AMP + H2O = 1-(5-phospho-beta-D-ribosyl)-5-[(5-phospho-beta-D-ribosylamino)methylideneamino]imidazole-4-carboxamide [RHEA:20049]
  1-(5-phospho-beta-D-ribosyl)-ATP + H2O = 1-(5-phospho-beta-D-ribosyl)-5'-AMP + diphosphate + H(+) [RHEA:22828]
Step 4 of 9: 1-(5-phosphoribosyl)-5-[(5-phosphoribosylamino)methylideneamino]imidazole-4-carboxamide isomerase (EC 5.3.1.16). Genes: hisA (SAMN05216323_105519, A0A1G6PV34)
  1-(5-phospho-beta-D-ribosyl)-5-[(5-phospho-beta-D-ribosylamino)methylideneamino]imidazole-4-carboxamide = 5-[(5-phospho-1-deoxy-D-ribulos-1-ylimino)methylamino]-1-(5-phospho-beta-D-ribosyl)imidazole-4-carboxamide [RHEA:15469]
Step 5 of 9: imidazole glycerol-phosphate synthase (EC 4.3.2.10). Genes: hisF (SAMN05216323_105520, A0A1G6PXK0)
  5-[(5-phospho-1-deoxy-D-ribulos-1-ylimino)methylamino]-1-(5-phospho-beta-D-ribosyl)imidazole-4-carboxamide + L-glutamine = D-erythro-1-(imidazol-4-yl)glycerol 3-phosphate + 5-amino-1-(5-phospho-beta-D-ribosyl)imidazole-4-carboxamide + L-glutamate + H(+) [RHEA:24793]
Step 5 of 9: imidazole glycerol-phosphate synthase (EC 4.3.2.10); glutaminase (EC 3.5.1.2). Genes: hisH (SAMN05216323_105518, A0A1G6PWY5)
  5-[(5-phospho-1-deoxy-D-ribulos-1-ylimino)methylamino]-1-(5-phospho-beta-D-ribosyl)imidazole-4-carboxamide + L-glutamine = D-erythro-1-(imidazol-4-yl)glycerol 3-phosphate + 5-amino-1-(5-phospho-beta-D-ribosyl)imidazole-4-carboxamide + L-glutamate + H(+) [RHEA:24793]
  L-glutamine + H2O = L-glutamate + NH4(+) [RHEA:15889]
Step 6 of 9: imidazoleglycerol-phosphate dehydratase (EC 4.2.1.19); histidinol-phosphatase (EC 3.1.3.15). Genes: hisB (SAMN05216323_105517, A0A1G6PVC5)
  D-erythro-1-(imidazol-4-yl)glycerol 3-phosphate = 3-(imidazol-4-yl)-2-oxopropyl phosphate + H2O [RHEA:11040]
  L-histidinol phosphate + H2O = L-histidinol + phosphate [RHEA:14465]
Step 7 of 9: histidinol-phosphate transaminase (EC 2.6.1.9). Genes: hisC (SAMN05216323_105516, A0A1G6PV17)
  L-histidinol phosphate + 2-oxoglutarate = 3-(imidazol-4-yl)-2-oxopropyl phosphate + L-glutamate [RHEA:23744]
Step 8 of 9: histidinol-phosphatase (EC 3.1.3.15). Genes: SAMN05216323_100815 (A0A1G6H8D0)
  L-histidinol phosphate + H2O = L-histidinol + phosphate [RHEA:14465]
Step 9 of 9: histidinol dehydrogenase (EC 1.1.1.23). Genes: hisD (SAMN05216323_105515, A0A1G6PV30)
  L-histidinol + 2 NAD(+) + H2O = L-histidine + 2 NADH + 3 H(+) [RHEA:20641]
